Heyndrickxia coagulans 36D1

Carbohydrate-active enzymes of this genome, by CAZy family (locus or protein name [GenBank protein]).
Taxonomy ID: 345219
Lineage: cellular organisms; Bacteria; Bacillati; Bacillota; Bacilli; Caryophanales; Bacillaceae; Heyndrickxia; Heyndrickxia coagulans
Glycoside Hydrolases (GH) in 28 proteins; GlycosylTransferases (GT) in 24 proteins; Carbohydrate Esterases (CE) in 7 proteins; Carbohydrate-Binding Modules (CBM) in 11 proteins

GH1 (1): Bcoa_0689 [AEO99908.1]
GH3 (1): Bcoa_1731 [AEP00926.1]
GH4 (1): Bcoa_1808 [AEP00995.1]
GH10 (1): Bcoa_0873 [AEP00091.1]
GH13 (4): Bcoa_1487 [AEP00693.1]; Bcoa_1050 [AEP00268.1]; Bcoa_1344 [AEP00550.1]; Bcoa_1494 [AEP00700.1]
GH15 (1): Bcoa_3083 [AEP02259.1]
GH23 (1): Bcoa_0335 [AEO99558.1]
GH25 (1): Bcoa_2247 [AEP01429.1]
GH31 (1): Bcoa_0732 [AEO99951.1]
GH36 (1): Bcoa_0573 [AEO99796.1]
GH42 (1): Bcoa_0772 (Act) [AEO99989.1]
GH53+GH53 (1): Bcoa_0805 [AEP00023.1]
GH65 (2): Bcoa_0681 [AEO99900.1]; Bcoa_1488 [AEP00694.1]
GH73 (1): Bcoa_0850 [AEP00068.1]
GH127 (1): Bcoa_2353 [AEP01533.1]
GH170 (2): Bcoa_2116 [AEP01300.1]; Bcoa_0784 [AEP00002.1]
GH171 (1): Bcoa_1729 [AEP00924.1]
GH172 (2): Bcoa_1661 (fragment) [AEP00856.1]; Bcoa_1659 (fragment) [AEP00854.1]
GT1 (1): Bcoa_0877+Bcoa_0876 [AEP00094.1]
GT2 (6): Bcoa_1532 [AEP00735.1]; Bcoa_2339 [AEP01519.1]; Bcoa_0467 [AEO99690.1]; Bcoa_1032 [AEP00250.1]; Bcoa_0933 [AEP00151.1]; Bcoa_0984 [AEP00202.1]
GT4 (4): Bcoa_0879 [AEP00097.1]; Bcoa_2391 [AEP01571.1]; Bcoa_2981 [AEP02157.1]; Bcoa_0454 [AEO99677.1]
GT5 (1): Bcoa_3087 [AEP02263.1]
GT8 (1): Bcoa_1356 [AEP00562.1]
GT26 (1): Bcoa_0676 [AEO99895.1]
GT28 (3): Bcoa_0166 [AEO99391.1]; Bcoa_2249 [AEP01431.1]; Bcoa_2253 [AEP01435.1]
GT35 (1): Bcoa_2070 [AEP01254.1]
GT51 (3): Bcoa_1414 [AEP00620.1]; Bcoa_2201 [AEP01383.1]; Bcoa_2995 [AEP02171.1]
GT119 (3): Bcoa_0167 [AEO99392.1]; Bcoa_2263 [AEP01445.1]; Bcoa_0205 [AEO99430.1]
CE4 (5): Bcoa_2366 [AEP01546.1]; Bcoa_1982 [AEP01168.1]; Bcoa_0007 [AEO99232.1]; Bcoa_1118 [AEP00332.1]; Bcoa_2254 [AEP01436.1]
CE9 (1): Bcoa_0532 [AEO99755.1]
CE14 (1): Bcoa_2980 [AEP02156.1]
CBM34+GH13 (1): Bcoa_1493 [AEP00699.1]
CBM50 (4): Bcoa_0157 [AEO99382.1]; Bcoa_2657 [AEP01833.1]; Bcoa_2925 [AEP02101.1]; Bcoa_1955 [AEP01141.1]
CBM50+CBM50 (1): Bcoa_3238 [AEP02410.1]
CBM50+CBM50+CBM50 (1): Bcoa_1721 [AEP00916.1]
CBM50+CBM50+CBM50+CBM50 (1): Bcoa_0529 [AEO99752.1]
CBM50+CBM50+CBM50+GH18 (1): Bcoa_2890 [AEP02066.1]
CBM50+CBM50+GH18 (1): Bcoa_1208 [AEP00420.1]
CBMnc+GH13 (1): Bcoa_3084 [AEP02260.1]